Phosphatidylglycerol biosynthesis in Weissella muntiaci

Class: Phospholipid metabolism. Proteins placed by automatic annotation (unreviewed entries).

Sub-pathway: phosphatidylglycerol from CDP-diacylglycerol
Step 1 of 2: CDP-diacylglycerol--glycerol-3-phosphate 1-phosphatidyltransferase (EC 2.7.8.5). Genes: pgsA (ESZ50_10100, A0A6C2C470)
  a CDP-1,2-diacyl-sn-glycerol + sn-glycerol 3-phosphate = a 1,2-diacyl-sn-glycero-3-phospho-(1'-sn-glycero-3'-phosphate) + CMP + H(+) [RHEA:12593]
